Phosphatidylethanolamine biosynthesis in Tenacibaculum soleae

Class: Phospholipid metabolism. Proteins placed by automatic annotation (unreviewed entries).

Sub-pathway: phosphatidylethanolamine from CDP-diacylglycerol
Step 2 of 2: phosphatidylserine decarboxylase (EC 4.1.1.65). Genes: psd (BA195_09220, A0A1B9XZX6)
  a 1,2-diacyl-sn-glycero-3-phospho-L-serine + H(+) = a 1,2-diacyl-sn-glycero-3-phosphoethanolamine + CO2 [RHEA:20828]
